L-lysine degradation via saccharopine pathway in Aequorivita sublithincola DSM 14238

Class: Amino-acid degradation. Proteins placed by automatic annotation (unreviewed entries).

Sub-pathway: glutaryl-CoA from L-lysine
Step 6 of 6: dihydrolipoyllysine-residue succinyltransferase (EC 2.3.1.61). Genes: Aeqsu_1436 (I3YVB1)
  N(6)-[(R)-dihydrolipoyl]-L-lysyl-[protein] + succinyl-CoA = N(6)-[(R)-S(8)-succinyldihydrolipoyl]-L-lysyl-[protein] + CoA [RHEA:15213]
